Organism: Durio zibethinus
Source: MapMan bin assignment (PLAZA 5.0)

Genes assigned to this bin (3):
- Duzib133G0269
- Duzib138G0555
- Duzib211G0094

MapMan bin: Protein biosynthesis > ribosome biogenesis > large ribosomal subunit (LSU) > LSU proteome > component RPL13
Identifier: 17.1.2.1.13
Parent bin: Protein biosynthesis > ribosome biogenesis > large ribosomal subunit (LSU) > LSU proteome
